A KEGG organism pathway
Organism: Stenella coeruleoalba (striped dolphin)
The steps and any description are KEGG's general ones. This genome's genes are matched to them by orthology.
Only part of this genome's gene assignments is listed here.

## Reactions
(R)-4'-Phosphopantothenoyl-L-cysteine => Pantetheine 4'-phosphate. (R)-4'-Phosphopantothenoyl-L-cysteine <=> Pantetheine 4'-phosphate + CO2 (R03269, EC 4.1.1.36). Catalysed by phosphopantothenoylcysteine decarboxylase: PPCDC (307181714).
Pantothenate => D-4'-Phosphopantothenate. ATP + Pantothenate <=> ADP + D-4'-Phosphopantothenate (R03018, EC 2.7.1.33). Catalysed by type II pantothenate kinase: PANK1 (307175342), PANK3 (307184327), PANK2 (307197590).
Pantetheine 4'-phosphate <=> Dephospho-CoA. Dephospho-CoA + H2O <=> Pantetheine 4'-phosphate + AMP (R03036, EC 3.6.1.9). Catalysed by ectonucleotide pyrophosphatase/phosphodiesterase family member 1/3: ENPP3 (307195644), ENPP1 (307195646).
5,6-Dihydrouracil <=> Uracil. 5,6-Dihydrouracil + NADP+ <=> Uracil + NADPH + H+ (R00978, EC 1.3.1.2). Catalysed by dihydropyrimidine dehydrogenase (NADP+): DPYD (307188622).
3-Ureidopropionate => beta-Alanine. 3-Ureidopropionate + H2O <=> beta-Alanine + CO2 + Ammonia (R00905, EC 3.5.1.6). Catalysed by beta-ureidopropionase: UPB1 (307197220).
Pantetheine => Pantetheine 4'-phosphate. ATP + Pantetheine <=> ADP + Pantetheine 4'-phosphate (R02971, EC 2.7.1.33). Catalysed by type II pantothenate kinase: PANK1, PANK3, PANK2.
Pantetheine => Pantothenate. Pantetheine + H2O <=> Pantothenate + Cysteamine (R02973, EC 3.5.1.92). Catalysed by pantetheine hydrolase: VNN1 (307195260), VNN2 (307195261).
N-((R)-Pantothenoyl)-L-cysteine => (R)-4'-Phosphopantothenoyl-L-cysteine. ATP + N-((R)-Pantothenoyl)-L-cysteine <=> ADP + (R)-4'-Phosphopantothenoyl-L-cysteine (R04391, EC 2.7.1.33). Catalysed by type II pantothenate kinase: PANK1, PANK3, PANK2.

Name of this pathway: Pantothenate and CoA biosynthesis - Stenella coeruleoalba (striped dolphin)
KEGG pathway scoo00770
Class: Metabolism > Metabolism of cofactors and vitamins
